# Aminobenzoate degradation - Shewanella halifaxensis
KEGG pathway shl00627
Organism: Shewanella halifaxensis (Prokaryotes > Bacteria > other Gammaproteobacteria > Shewanella)
Genes are placed on KEGG's reference pathway by orthology. The organism may not use every step.
Class: Metabolism > Xenobiotics biodegradation and metabolism

Reactions
Benzoyl phosphate => Benzoate. Benzoyl phosphate + H2O <=> Benzoate + Orthophosphate (R01421, EC 3.6.1.7). Catalysed by acylphosphatase: Shal_1611.
Phenol => 4-Hydroxybenzoate. 4-Hydroxybenzoate <=> Phenol + CO2 (R01238, EC 4.1.1.61). Catalysed by flavin prenyltransferase: Shal_0744.
Crotonoyl-CoA => (S)-3-Hydroxybutanoyl-CoA. (S)-3-Hydroxybutanoyl-CoA <=> Crotonoyl-CoA + H2O (R03026, EC 4.2.1.17). Catalysed by enoyl-CoA hydratase: Shal_2108.
Benzonitrile => Benzoate. Benzonitrile + 2 H2O <=> Benzoate + Ammonia (R05591, EC 3.5.5.1). Catalysed by nitrilase: Shal_2959.
Benzamide => Benzoate. Benzamide + H2O <=> Benzoate + Ammonia (R05590, EC 3.5.1.4). Catalysed by amidase: Shal_2134.
